Pentose and glucuronate interconversion in Promicromonospora sukumoe

Class: Carbohydrate metabolism. Proteins placed by automatic annotation (unreviewed entries).

Member: glucuronate isomerase (EC 5.3.1.12). Genes: FHX71_005217 (A0A7W3JE73)
  D-glucuronate = D-fructuronate [RHEA:13049]
Member: mannonate dehydratase (EC 4.2.1.8). Genes: uxuA (FHX71_004882, A0A7W3JDK7)
  D-mannonate = 2-dehydro-3-deoxy-D-gluconate + H2O [RHEA:20097]
